Organism: Populus trichocarpa
Source: MapMan bin assignment (PLAZA 5.0)

Genes assigned to this bin (2):
- LOC7481598 (phosphoglycerate kinase, chloroplastic)
- LOC7496585 (phosphoglycerate kinase, chloroplastic)

MapMan bin: Carbohydrate metabolism > plastidial glycolysis > phosphoglycerate kinase
Identifier: 3.12.5
Parent bin: Carbohydrate metabolism > plastidial glycolysis
